Menaquinone biosynthesis in Pedococcus badiiscoriae

Class: Quinol/quinone metabolism. Proteins placed by automatic annotation (unreviewed entries).

Sub-pathway: menaquinol from 1,4-dihydroxy-2-naphthoate
Step 1 of 2: 1,4-dihydroxy-2-naphthoate polyprenyltransferase (EC 2.5.1.74). Genes: menA (BJ986_000953, A0A852WLY9)
  an all-trans-polyprenyl diphosphate + 1,4-dihydroxy-2-naphthoate + H(+) = a 2-demethylmenaquinol + CO2 + diphosphate [RHEA:26478]
Step 2 of 2: demethylmenaquinone methyltransferase (EC 2.1.1.163). Genes: menG (BJ986_000932, A0A852WJK3)
  a 2-demethylmenaquinol + S-adenosyl-L-methionine = a menaquinol + S-adenosyl-L-homocysteine + H(+) [RHEA:42640]

Not placed at a step:
Member: o-succinylbenzoate synthase (EC 4.2.1.113). Genes: menC (BJ986_000942, A0A852WJL2)
  (1R,6R)-6-hydroxy-2-succinyl-cyclohexa-2,4-diene-1-carboxylate = 2-succinylbenzoate + H2O [RHEA:10196]
Member: 2-succinyl-5-enolpyruvyl-6-hydroxy-3-cyclohexene-1-carboxylic-acid synthase (EC 2.2.1.9). Genes: menD (BJ986_000934, A0A852WB05)
  isochorismate + 2-oxoglutarate + H(+) = 5-enolpyruvoyl-6-hydroxy-2-succinyl-cyclohex-3-ene-1-carboxylate + CO2 [RHEA:25593]
Member: 1,4-dihydroxy-2-naphthoyl-CoA synthase (EC 4.1.3.36). Genes: menB (BJ986_000948, A0A852WG37)
  2-succinylbenzoyl-CoA + H(+) = 1,4-dihydroxy-2-naphthoyl-CoA + H2O [RHEA:26562]
